# Vitamin B6 metabolism - Oecophyllibacter saccharovorans
KEGG pathway neh00750
Organism: Oecophyllibacter saccharovorans (Prokaryotes > Bacteria > Alphaproteobacteria > Oecophyllibacter)
Derived from the reference map by orthology, which does not show that the pathway is active here.
Only part of this genome's gene assignments is listed here.
Class: Metabolism > Metabolism of cofactors and vitamins

## Pyridoxal phosphate biosynthesis, erythrose-4P => pyridoxal-P (module M00124, partly present)
Step 1: D-Erythrose 4-phosphate <=> 4-Phospho-D-erythronate. Reaction R01825.
Step 2: 4-Phospho-D-erythronate <=> 2-Oxo-3-hydroxy-4-phosphobutanoate. Reaction R04210.
Step 3: 2-Oxo-3-hydroxy-4-phosphobutanoate <=> O-Phospho-4-hydroxy-L-threonine. O-Phospho-4-hydroxy-L-threonine + 2-Oxoglutarate <=> 2-Oxo-3-hydroxy-4-phosphobutanoate + L-Glutamate (R05085, EC 2.6.1.52). Catalysed by phosphoserine aminotransferase: E3E11_05065.
Step 4: O-Phospho-4-hydroxy-L-threonine => 2-Amino-3-oxo-4-phosphonooxybutyrate. O-Phospho-4-hydroxy-L-threonine + NAD+ <=> 2-Amino-3-oxo-4-phosphonooxybutyrate + NADH + H+ (R05681, EC 1.1.1.262). Catalysed by 4-hydroxythreonine-4-phosphate dehydrogenase: pdxA (E3E11_08205).
Step 5: 2-Amino-3-oxo-4-phosphonooxybutyrate => 3-Amino-2-oxopropyl phosphate. 2-Amino-3-oxo-4-phosphonooxybutyrate <=> 3-Amino-2-oxopropyl phosphate + CO2 (R07406, EC 1.1.1.262). Catalysed by 4-hydroxythreonine-4-phosphate dehydrogenase: pdxA.
Step 6: 3-Amino-2-oxopropyl phosphate => Pyridoxine phosphate. 3-Amino-2-oxopropyl phosphate + 1-Deoxy-D-xylulose 5-phosphate <=> Pyridoxine phosphate + Orthophosphate + 2 H2O (R05838, EC 2.6.99.2). Catalysed by pyridoxine 5-phosphate synthase: E3E11_08210.
Step 7: Pyridoxine phosphate => Pyridoxal phosphate. Pyridoxine phosphate + Oxygen <=> Hydrogen peroxide + Pyridoxal phosphate (R00278, EC 1.4.3.5). Catalysed by pyridoxamine 5'-phosphate oxidase: pdxH (E3E11_00320).

## Further reactions
* O-Phospho-4-hydroxy-L-threonine => 4-Hydroxy-L-threonine. O-Phospho-4-hydroxy-L-threonine + H2O <=> 4-Hydroxy-L-threonine + Orthophosphate (R05086, EC 4.2.3.1). Catalysed by threonine synthase: E3E11_07345.
* Pyridoxine <=> Pyridoxal. Pyridoxine + Oxygen <=> Pyridoxal + Hydrogen peroxide (R01711, EC 1.4.3.5). Catalysed by pyridoxamine 5'-phosphate oxidase: pdxH.
* Pyridoxamine phosphate => Pyridoxal phosphate. Pyridoxamine phosphate + H2O + Oxygen <=> Pyridoxal phosphate + Ammonia + Hydrogen peroxide (R00277, EC 1.4.3.5). Catalysed by pyridoxamine 5'-phosphate oxidase: pdxH.
* Pyridoxamine <=> Pyridoxal. Pyridoxamine + H2O + Oxygen <=> Pyridoxal + Ammonia + Hydrogen peroxide (R01710, EC 1.4.3.5). Catalysed by pyridoxamine 5'-phosphate oxidase: pdxH.
